# Protein modification > cysteine disulfide formation > chloroplast > thiol-disulfide oxidoreductase (LTO1)

Organism: Lolium perenne
Source: MapMan bin assignment (PLAZA 5.0)

Genes assigned to this bin (1):
- V3.Lp_chr4_0G27232

Identifier: 18.12.2.1
Parent bin: Protein modification > cysteine disulfide formation > chloroplast
